Pathway: ABC transporters - Xanthomonas sontii
KEGG pathway xso02010
Organism: Xanthomonas sontii (Prokaryotes > Bacteria > other Gammaproteobacteria > Xanthomonas)
Projected from a reference pathway through KEGG orthologs, so not all of it need apply to this organism.
Only part of this genome's gene assignments is listed here.
Class: Environmental Information Processing > Membrane transport

Interactions and regulation (reference wiring, genes placed by orthology):
Key: -> activation, -| inhibition, => induced expression, =| repressed expression, --- binding, -+- dissociation, ..> indirect effect, -/- lost interaction, ... state change.
Orthophosphate is linked to the complex of pstA + pstC (relation type not given)
Lipopolysaccharide is linked to RAB70_00240 [wzm] (relation type not given)
Molybdate is linked to modA (relation type not given)
Lipopolysaccharide is linked to the complex of lptB + lptG + lptF (relation type not given)
Heme is linked to the complex of ccmA + ccmB (relation type not given)
Maltose/Maltodextrin is linked to ugpC (relation type not given)
Betaine/Choline/L-Proline is linked to RAB70_09120 [opuC] (relation type not given)
Galactose oligosaccharide/Cyclomaltodextrin/Maltodextrin is linked to ugpC (relation type not given)
Melibiose/Raffinose/Isomaltotriose is linked to ugpC (relation type not given)
Mannitol/D-Sorbitol is linked to ugpC (relation type not given)
D-Methionine is linked to RAB70_00610 [metN] (relation type not given)
Sucrose/Maltose/alpha,alpha-Trehalose is linked to ugpC (relation type not given)
Cellobiose is linked to ugpC (relation type not given)
alpha-1,5-L-Arabinobiose/alpha-1,5-L-Arabinotriose/alpha-1,5-L-Arabinotetraose is linked to ugpC (relation type not given)
Chitobiose is linked to ugpC (relation type not given)
Phospholipid is linked to the complex of RAB70_00110 [mlaF] + mlaD (relation type not given)
D-Glucose/D-Mannose is linked to ugpC (relation type not given)
D-Galactofuranose is linked to yjfF (relation type not given)

Genes:
modA (RAB70_08635): molybdate transport system substrate-binding protein [K02020]
pstC (RAB70_10985): phosphate transport system permease protein [K02037]
pstA (RAB70_10980): phosphate transport system permease protein [K02038]
RAB70_00110: ABC transporter ATP-binding protein [K02065]
mlaD (RAB70_03860): outer membrane lipid asymmetry maintenance protein MlaD [K02067]
RAB70_00610: methionine ABC transporter ATP-binding protein [K02071]
ccmA (RAB70_15825): heme exporter protein A [K02193; EC 7.6.2.5]
ccmB (RAB70_15830): heme exporter protein B [K02194]
RAB70_09120: glycine betaine ABC transporter substrate-binding protein [K05845]
RAB70_13425: cyclic peptide export ABC transporter [K06160]
lptB (RAB70_10380): lipopolysaccharide export system ATP-binding protein [K06861; EC 7.5.2.5]
lptF (RAB70_00045): lipopolysaccharide export system permease protein [K07091]
RAB70_00240: ABC transporter permease [K09690]
ftsX (RAB70_06555): cell division transport system permease protein [K09811]
ftsE (RAB70_06550): cell division transport system ATP-binding protein [K09812]
ugpC (RAB70_15685): multiple sugar transport system ATP-binding protein [K10112; EC 7.5.2.-]
lptG (RAB70_00040): lipopolysaccharide export system permease protein [K11720]
cydC (RAB70_15880): ATP-binding cassette, subfamily C, bacterial CydC [K16012]
cydD (RAB70_15885): ATP-binding cassette, subfamily C, bacterial CydD [K16013]
RAB70_19795: sulfate ABC transporter substrate-binding protein [K23163]
yjfF (RAB70_18615): galactofuranose ABC transporter, permease protein YjfF [K23509]
